1891186.3 (emmamglass/ProbioticsAndWomensHealth): Vitamin B6 metabolism
Organism: Vibrio aphrogenes
12 reactions and 12 genes.
The model file names no subsystems; reactions are grouped by the subsystem or pathway that their identifiers have in BiGG, VMH, KEGG or MetaCyc, so a group may be only a fragment of its pathway.
The model names genes by KEGG entries, such as vct:JV59_36790. These are probably homologs, not this organism's own genes.

- 4-(Phosphonooxy)-threonine + H2O => 4-Hydroxy-L-threonine + Phosphate in the cytosol. O-Phospho-4-hydroxy-L-threonine phospho-lyase (adding water) (EC 4.2.3.1), encoded by vct:JV59_36790 or cft:CFF04554_1068.
- NAD + 4-(Phosphonooxy)-threonine <=> 2-Amino-3-oxo-4-phosphonooxybutyrate + NADH + H+ in the cytosol. NAD-dependent threonine 4-phosphate dehydrogenase (EC 1.1.1.262), encoded by vsp:VS_0371 or rhj:HZY79_12550.
- H+ + 2-Amino-3-oxo-4-phosphonooxybutyrate => 3-Amino-2-oxopropyl phosphate + CO2 in the cytosol. rxn05116, encoded by vsp:VS_0371 or rhj:HZY79_12550.
- 1-deoxy-D-xylulose5-phosphate + 3-Amino-2-oxopropyl phosphate => Pyridoxine phosphate + 2 H2O + Phosphate + H+ in the cytosol. pyridoxine 5'-phosphate synthase (EC 2.6.99.2), encoded by vas:GT360_02600 or ctt:CtCNB1_0984.
- O2 + Pyridoxine phosphate => Pyridoxal phosphate + H2O2 in the cytosol. 1.4.3.5 (Plastidal), encoded by vro:BSZ04_03945.
- Pyridoxol + NADP <=> Pyridoxal + NADPH + H+ in the cytosol. PYRIDOXINE-4-DEHYDROGENASE-RXN (EC 1.1.1.65), encoded by cyt:cce_2512 or sali:L593_11505.
- Pyridoxamine phosphate + H2O + O2 => NH3 + Pyridoxal phosphate + H2O2 in the cytosol. 1.4.3.5 (Plastidal), encoded by vro:BSZ04_03945.
- O2 + Pyridoxol => H2O2 + Pyridoxal in the cytosol. Pyridoxine:oxygen oxidoreductase (deaminating) (EC 1.1.3.12, 1.4.3.5), encoded by vro:BSZ04_03945.
- PM + H2O + O2 => NH3 + H2O2 + Pyridoxal in the cytosol. Pyridoxamine:oxygen oxidoreductase (deaminating) (EC 1.4.3.5), encoded by vro:BSZ04_03945.
- 4-(Phosphonooxy)-threonine + 2-Oxoglutarate <=> L-Glutamate + 2-Oxo-3-hydroxy-4-phosphobutanoate in the cytosol. O-Phospho-4-hydroxy-L-threonine:2-oxoglutarate aminotransferase (EC 2.6.1.52), encoded by vhr:AL538_16340.
- 4-Phosphoerythronate + NAD <=> 2-Oxo-3-hydroxy-4-phosphobutanoate + NADH + H+ in the cytosol. 4-phospho-D-erythronate:NAD+ 2-oxidoreductase (EC 1.1.1.290), encoded by vau:VANGNB10_cI1916c.
- H2O + NAD + D-Erythrose4-phosphate <=> 4-Phosphoerythronate + NADH + 2 H+ in the cytosol. D-erythrose 4-phosphate:NAD+ oxidoreductase (EC 1.2.1.72), encoded by pgb:H744_2c0784.

Genes: vct:JV59_36790, cft:CFF04554_1068, vsp:VS_0371, rhj:HZY79_12550, vas:GT360_02600, ctt:CtCNB1_0984, vau:VANGNB10_cI1916c, cyt:cce_2512, sali:L593_11505, vro:BSZ04_03945, vhr:AL538_16340, pgb:H744_2c0784